FMN biosynthesis in Leminorella richardii

Class: Cofactor biosynthesis. Proteins placed by automatic annotation (unreviewed entries).

Sub-pathway: FMN from riboflavin (ATP route)
Step 1 of 1: riboflavin kinase (EC 2.7.1.26); FAD synthase (EC 2.7.7.2). Genes: ribF (NCTC12151_02662, A0A2X4US69)
  riboflavin + ATP = FMN + ADP + H(+) [RHEA:14357]
  FMN + ATP + H(+) = FAD + diphosphate [RHEA:17237]
